Organism: Lotus japonicus
Source: PlantRegMap
Method: promoter scan with the factor's binding motif, no further support

Genes with the motif in their promoter (420):
Lj0g3v0000329, Lj0g3v0009249, Lj0g3v0012049, Lj0g3v0013089, Lj0g3v0014299, Lj0g3v0020259, Lj0g3v0020839, Lj0g3v0024409, Lj0g3v0035669, Lj0g3v0035689, Lj0g3v0037619, Lj0g3v0041229, Lj0g3v0043629, Lj0g3v0046719, Lj0g3v0048519, Lj0g3v0050659, Lj0g3v0055079, Lj0g3v0058009, Lj0g3v0066989, Lj0g3v0068109, Lj0g3v0072889, Lj0g3v0084969, Lj0g3v0091119, Lj0g3v0094779, Lj0g3v0104789,
Lj0g3v0107399, Lj0g3v0110239, Lj0g3v0112899, Lj0g3v0114669, Lj0g3v0117189, Lj0g3v0119909, Lj0g3v0121089, Lj0g3v0121199, Lj0g3v0122679, Lj0g3v0123769, Lj0g3v0124689, Lj0g3v0126299, Lj0g3v0126429, Lj0g3v0126949, Lj0g3v0128759, Lj0g3v0129579, Lj0g3v0132959, Lj0g3v0133409, Lj0g3v0133509, Lj0g3v0134509, Lj0g3v0135839, Lj0g3v0137339, Lj0g3v0137409, Lj0g3v0137419, Lj0g3v0138039,
Lj0g3v0139779, Lj0g3v0147219, Lj0g3v0147819, Lj0g3v0149669, Lj0g3v0151389, Lj0g3v0154669, Lj0g3v0155229, Lj0g3v0156239, Lj0g3v0161299, Lj0g3v0161399, Lj0g3v0161569, Lj0g3v0161579, Lj0g3v0161609, Lj0g3v0161909, Lj0g3v0161919, Lj0g3v0171469, Lj0g3v0172849, Lj0g3v0172859, Lj0g3v0173159, Lj0g3v0173279, Lj0g3v0174349, Lj0g3v0174359, Lj0g3v0174639, Lj0g3v0175499, Lj0g3v0176349,
Lj0g3v0179449, Lj0g3v0180589, Lj0g3v0180759, Lj0g3v0184909, Lj0g3v0187019, Lj0g3v0189039, Lj0g3v0190249, Lj0g3v0190459, Lj0g3v0190479, Lj0g3v0192389, Lj0g3v0194919, Lj0g3v0196599, Lj0g3v0198729, Lj0g3v0198829, Lj0g3v0199159, Lj0g3v0200469, Lj0g3v0201919, Lj0g3v0207149, Lj0g3v0210589, Lj0g3v0212789, Lj0g3v0213689, Lj0g3v0213699, Lj0g3v0214849, Lj0g3v0216009, Lj0g3v0216859,
Lj0g3v0220229, Lj0g3v0231459, Lj0g3v0234509, Lj0g3v0242549, Lj0g3v0243939, Lj0g3v0244269, Lj0g3v0246409, Lj0g3v0248319, Lj0g3v0249449, Lj0g3v0258049, Lj0g3v0261399, Lj0g3v0262849, Lj0g3v0265209, Lj0g3v0266989, Lj0g3v0268489, Lj0g3v0269329, Lj0g3v0271699, Lj0g3v0272609, Lj0g3v0272619, Lj0g3v0273009, Lj0g3v0273019, Lj0g3v0273029, Lj0g3v0273059, Lj0g3v0274429, Lj0g3v0278989,
Lj0g3v0282789, Lj0g3v0283329, Lj0g3v0283669, Lj0g3v0284359, Lj0g3v0285509, Lj0g3v0288169, Lj1g3v0054710, Lj1g3v0095200, Lj1g3v0112680, Lj1g3v0113010, Lj1g3v0129720, Lj1g3v0183130, Lj1g3v0247920, Lj1g3v0264160, Lj1g3v0264380, Lj1g3v0268760, Lj1g3v0415920, Lj1g3v0606370, Lj1g3v0627440, Lj1g3v0627460, Lj1g3v0627460.3, Lj1g3v0627570, Lj1g3v0651930, Lj1g3v0715730, Lj1g3v0898790,
Lj1g3v0984120, Lj1g3v1008820, Lj1g3v1091200, Lj1g3v1091240, Lj1g3v1092680, Lj1g3v1147310, Lj1g3v1147320, Lj1g3v1180840, Lj1g3v1382040, Lj1g3v1501520, Lj1g3v1648870, Lj1g3v1686640, Lj1g3v1720110, Lj1g3v1914980, Lj1g3v2035080, Lj1g3v2040870, Lj1g3v2173100, Lj1g3v2268440, Lj1g3v2281670, Lj1g3v2292790, Lj1g3v2580570, Lj1g3v2807950, Lj1g3v2922850, Lj1g3v2922890, Lj1g3v2953460,
Lj1g3v2953660, Lj1g3v2979170, Lj1g3v3063950, Lj1g3v3116610, Lj1g3v3170100, Lj1g3v3217980, Lj1g3v3244530, Lj1g3v3244540, Lj1g3v3317390, Lj1g3v3380990, Lj1g3v3381000, Lj1g3v3438850, Lj1g3v3750630, Lj1g3v3751710, Lj1g3v3847460, Lj1g3v3964700, Lj1g3v4012930, Lj1g3v4082090, Lj1g3v4447000, Lj1g3v4528460, Lj1g3v4578510, Lj1g3v4578620, Lj1g3v4789570, Lj1g3v4912170, Lj1g3v4941810,
Lj1g3v4998460, Lj1g3v5010650, Lj1g3v5060390, Lj1g3v5061280, Lj2g3v0156970, Lj2g3v0167180, Lj2g3v0343850, Lj2g3v0425350, Lj2g3v0451470, Lj2g3v0462690, Lj2g3v0621670, Lj2g3v0766580, Lj2g3v0914340, Lj2g3v1012880, Lj2g3v1022150, Lj2g3v1022370, Lj2g3v1022380, Lj2g3v1155440, Lj2g3v1171130, Lj2g3v1172610, Lj2g3v1368220, Lj2g3v1378900, Lj2g3v1389300, Lj2g3v1499250, Lj2g3v1573010,
Lj2g3v1984930, Lj2g3v1984990, Lj2g3v1988600, Lj2g3v2002180, Lj2g3v2013130, Lj2g3v2015200, Lj2g3v2017740, Lj2g3v2125610, Lj2g3v2222880, Lj2g3v2661800, Lj2g3v2689160, Lj2g3v2736580, Lj2g3v2925120, Lj2g3v2974770, Lj2g3v3106170, Lj2g3v3337320, Lj3g3v0044310, Lj3g3v0213020, Lj3g3v0213030, Lj3g3v0275730, Lj3g3v0275740, Lj3g3v0275750, Lj3g3v0275780, Lj3g3v0290300, Lj3g3v0423850,
Lj3g3v0423860, Lj3g3v0429030, Lj3g3v0429040, Lj3g3v0463550, Lj3g3v0755660, Lj3g3v0755780, Lj3g3v0807810, Lj3g3v0821340, Lj3g3v0964270, Lj3g3v0964370, Lj3g3v0977780, Lj3g3v1061320, Lj3g3v1061490, Lj3g3v1131270, Lj3g3v1295870, Lj3g3v1404130, Lj3g3v1404140, Lj3g3v1517480, Lj3g3v1876090, Lj3g3v1983380, Lj3g3v1993740, Lj3g3v2027330, Lj3g3v2168400, Lj3g3v2168410, Lj3g3v2172550,
Lj3g3v2174840, Lj3g3v2224680, Lj3g3v2286500, Lj3g3v2315550, Lj3g3v2414300, Lj3g3v2484130, Lj3g3v2590370, Lj3g3v2613490, Lj3g3v2655630, Lj3g3v2655640, Lj3g3v2693430, Lj3g3v2693440, Lj3g3v2768280, Lj3g3v2848860, Lj3g3v2888650, Lj3g3v2920900, Lj3g3v2985020, Lj3g3v3028850, Lj3g3v3085610, Lj3g3v3188360, Lj3g3v3235470, Lj3g3v3261460, Lj3g3v3338480, Lj3g3v3360750, Lj3g3v3376220,
Lj3g3v3527540, Lj3g3v3553920, Lj3g3v3617740.2, Lj3g3v3690070, Lj3g3v3752120, Lj4g3v0109410, Lj4g3v0109450, Lj4g3v0200180, Lj4g3v0321560, Lj4g3v0548730, Lj4g3v0548740, Lj4g3v0575540, Lj4g3v0587820, Lj4g3v0630930, Lj4g3v0631120, Lj4g3v0668270, Lj4g3v0669720, Lj4g3v0684250, Lj4g3v0684280, Lj4g3v0758100, Lj4g3v1034190, Lj4g3v1034200, Lj4g3v1037710, Lj4g3v1119470, Lj4g3v1201970,
Lj4g3v1260350, Lj4g3v1273840, Lj4g3v1274970, Lj4g3v1330110, Lj4g3v1477210, Lj4g3v1560500, Lj4g3v1586940, Lj4g3v1586950, Lj4g3v1600350, Lj4g3v1645610, Lj4g3v1682010, Lj4g3v1894510, Lj4g3v2022720, Lj4g3v2120410, Lj4g3v2120470, Lj4g3v2267600, Lj4g3v2295580, Lj4g3v2717090, Lj4g3v2970190, Lj4g3v3004120, Lj4g3v3071590, Lj4g3v3099440, Lj4g3v3099600, Lj5g3v0291750, Lj5g3v0433510,
Lj5g3v0469140, Lj5g3v0526300, Lj5g3v0539520, Lj5g3v0615910, Lj5g3v0641530, Lj5g3v0670290, Lj5g3v0780630, Lj5g3v0868250, Lj5g3v0868430, Lj5g3v0900790, Lj5g3v1051320, Lj5g3v1117140, Lj5g3v1118470, Lj5g3v1176740, Lj5g3v1208230, Lj5g3v1533470, Lj5g3v1548840, Lj5g3v1585220, Lj5g3v1697780, Lj5g3v1701500, Lj5g3v1774990, Lj5g3v1853140, Lj5g3v1853300, Lj5g3v1889530, Lj5g3v2045200,
Lj5g3v2045310, Lj5g3v2045490, Lj5g3v2045830, Lj5g3v2045990, Lj5g3v2065200, Lj5g3v2182500, Lj5g3v2182510, Lj5g3v2237590, Lj5g3v2245940, Lj5g3v2245950, Lj5g3v2246070, Lj5g3v2288980, Lj5g3v2297810, Lj5g3v2300390, Lj6g3v0084340, Lj6g3v0433880, Lj6g3v0463410, Lj6g3v0727730, Lj6g3v0727850, Lj6g3v0727860, Lj6g3v1055580, Lj6g3v1065840, Lj6g3v1066090, Lj6g3v1077650, Lj6g3v1078560,
Lj6g3v1093250, Lj6g3v1093310, Lj6g3v1093330, Lj6g3v1093340, Lj6g3v1371890, Lj6g3v1525950, Lj6g3v1600810, Lj6g3v1629930, Lj6g3v1665380, Lj6g3v1693500, Lj6g3v1705060, Lj6g3v1752900, Lj6g3v1753280, Lj6g3v1931520, Lj6g3v1946380, Lj6g3v1983300, Lj6g3v1995740.2, Lj6g3v2044590, Lj6g3v2222000, Lj6g3v2222150

Regulon: Lj2g3v1277610 targets
